Homologous recombination - Oceanicaulis alexandrii
KEGG pathway oax03440
Organism: Oceanicaulis alexandrii (Prokaryotes > Bacteria > Alphaproteobacteria > Oceanicaulis)
Derived from the reference map by orthology, which does not show that the pathway is active here.
Only part of this genome's gene assignments is listed here.
Class: Genetic Information Processing > Replication and repair

## Genes
- pnp (ABWI01_08665): (GenBank) polyribonucleotide nucleotidyltransferase [K00962; EC 2.7.7.8]
- ruvC (ABWI01_11160): (GenBank) crossover junction endodeoxyribonuclease RuvC [K01159; EC 3.1.21.10]
- ABWI01_02765: replicative DNA helicase [K02314; EC 5.6.2.3]
- dnaG (ABWI01_05235): (GenBank) DNA primase [K02316; EC 2.7.7.101]
- polA (ABWI01_07255): (GenBank) DNA polymerase I [K02335; EC 2.7.7.7]
- dnaE (ABWI01_00875): (GenBank) DNA polymerase III subunit alpha [K02337; EC 2.7.7.7]
- dnaN (ABWI01_09385): (GenBank) DNA polymerase III subunit beta [K02338; EC 2.7.7.7]
- ABWI01_02640: DNA polymerase III subunit chi [K02339; EC 2.7.7.7]
- holA (ABWI01_08880): (GenBank) DNA polymerase III subunit delta [K02340; EC 2.7.7.7]
- ABWI01_01255: DNA polymerase III subunit delta' [K02341; EC 2.7.7.7]
- dnaQ (ABWI01_08970): (GenBank) DNA polymerase III subunit epsilon [K02342; EC 2.7.7.7]
- ABWI01_05670: DNA polymerase III subunit gamma\/tau [K02343; EC 2.7.7.7]
- ssb (ABWI01_14130): single-strand DNA-binding protein [K03111]
- ruvB (ABWI01_11170): (GenBank) Holliday junction branch migration DNA helicase RuvB [K03551; EC 5.6.2.4]
- recA (ABWI01_13470): recombination protein RecA [K03553]
- recO (ABWI01_01775): DNA repair protein RecO (recombination protein O) [K03584]
- recF (ABWI01_09390): DNA replication and repair protein RecF [K03629]
- recN (ABWI01_12880): DNA repair protein RecN (Recombination protein N) [K03631]
- recQ (ABWI01_14235): (GenBank) DNA helicase RecQ [K03654; EC 5.6.2.4]
- recG (ABWI01_01350): (GenBank) ATP-dependent DNA helicase RecG [K03655; EC 5.6.2.4]
- ABWI01_12905: UvrD-helicase domain-containing protein [K03657; EC 5.6.2.4]
- ABWI01_09930: primosomal protein N' [K04066; EC 5.6.2.4]
- recJ (ABWI01_01500): single-stranded-DNA-specific exonuclease [K07462; EC 3.1.-.-]
- addA (ABWI01_07135): (GenBank) double-strand break repair helicase AddA [K16898; EC 5.6.2.4, 3.1.-.-]
- addB (ABWI01_07130): (GenBank) double-strand break repair protein AddB [K16899; EC 5.6.2.4, 3.1.-.-]
